# Fanconi anemia pathway - Laccaria bicolor
KEGG pathway lbc03460
Organism: Laccaria bicolor (Eukaryotes > Fungi > Basidiomycetes > Agaricomycetes)
Derived from the reference map by orthology, which does not show that the pathway is active here.
Class: Genetic Information Processing > Replication and repair

[Interactions and regulation (reference wiring, genes placed by orthology)]
The complex of LACBIDRAFT_312100 [BLM] + LACBIDRAFT_297007 [RMI1] + LACBIDRAFT_232184 [TOP3] binds LACBIDRAFT_182415 [RFA1]/LACBIDRAFT_244225 [RFA2]/LACBIDRAFT_297715 [RPA3].
LACBIDRAFT_300159 [FAN1] activates the complex of LACBIDRAFT_234236 [MLH1] + LACBIDRAFT_253924 [PMS2].

[Genes]
LACBIDRAFT_306197: hypothetical protein [K11137]
LACBIDRAFT_159274: hypothetical protein [K08775]
LACBIDRAFT_300159: hypothetical protein [K15363; EC 3.1.21.-, 3.1.4.1]
LACBIDRAFT_234236: hypothetical protein [K08734]
LACBIDRAFT_253924: hypothetical protein [K10858]
LACBIDRAFT_315697: hypothetical protein [K03515; EC 2.7.7.-]
LACBIDRAFT_249504: hypothetical protein [K03509; EC 2.7.7.7]
LACBIDRAFT_183579: hypothetical protein [K03511; EC 2.7.7.7]
LACBIDRAFT_297007: hypothetical protein [K10990]
LACBIDRAFT_232184: hypothetical protein [K03165; EC 5.6.2.1]
LACBIDRAFT_312100: hypothetical protein [K10901; EC 5.6.2.4]
LACBIDRAFT_182415: hypothetical protein [K07466]
LACBIDRAFT_244225: hypothetical protein [K10739]
LACBIDRAFT_297715: hypothetical protein [K10740]
LACBIDRAFT_306768: hypothetical protein [K10848; EC 3.1.-.-]
LACBIDRAFT_147485: hypothetical protein [K10849]
LACBIDRAFT_296450: hypothetical protein [K15078; EC 3.6.1.-]
